Gluconeogenesis in Enterococcus saigonensis

Class: Carbohydrate biosynthesis. Proteins placed by automatic annotation (unreviewed entries).

Member: fructose-bisphosphatase (EC 3.1.3.11). Genes: fbp (EsVE80_04110, A0A679I5Q2)
  beta-D-fructose 1,6-bisphosphate + H2O = beta-D-fructose 6-phosphate + phosphate [RHEA:11064]
Member: glucose-6-phosphate isomerase (EC 5.3.1.9). Genes: pgi (EsVE80_16170, A0A679IQ96)
  alpha-D-glucose 6-phosphate = beta-D-fructose 6-phosphate [RHEA:11816]
Member: triose-phosphate isomerase (EC 5.3.1.1). Genes: tpiA (EsVE80_17230, A0A679ID09)
  D-glyceraldehyde 3-phosphate = dihydroxyacetone phosphate [RHEA:18585]
Member: phosphoenolpyruvate carboxykinase (ATP) (EC 4.1.1.49). Genes: EsVE80_03450 (A0A679IG72)
  oxaloacetate + ATP = phosphoenolpyruvate + ADP + CO2 [RHEA:18617]
Member: L-serine ammonia-lyase (EC 4.3.1.17). Genes: sdhB (EsVE80_19110, A0A679I9R0)
  L-serine = pyruvate + NH4(+) [RHEA:19169]
